# KDR
Organism: Ovis aries

Ligands in cell-cell communication lists:
- COL18A1: listed by ConnectomeDB2025; inferred from the human pair; PMID 12029087
- DCN (Decorin): listed by ConnectomeDB2025; inferred from the human pair; PMID 21659473
- ENSOARG00020001975: listed by ConnectomeDB2025; inferred from the human pair; PMID 32681389
- ENSOARG00020011058: listed by ConnectomeDB2025; inferred from the human pair; PMID 25825981
- GREM1: listed by ConnectomeDB2025; inferred from the human pair; PMID 20660291, 25810250, 27174917, 27894090
- SCUBE2: listed by ConnectomeDB2025; inferred from the human pair; PMID 27834687
- TIMP3: listed by ConnectomeDB2025; inferred from the human pair; PMID 12652295
- VEGFA (Vascular endothelial growth factor A): listed by ConnectomeDB2025; inferred from the human pair; PMID 15637071, 27834687, 8621427
- VEGFC: listed by ConnectomeDB2025; inferred from the human pair; PMID 11332691, 8617204
- VEGFD: listed by ConnectomeDB2025; inferred from the human pair; PMID 9435229